A KEGG organism pathway
Organism: Blastococcus saxobsidens (Prokaryotes > Bacteria > Actinomycetota > Blastococcus)
Derived from the reference map by orthology, which does not show that the pathway is active here.

Reaction sequence 1 (genes listed for only part of it)
1) GTP => Formamidopyrimidine nucleoside triphosphate. GTP + H2O <=> Formamidopyrimidine nucleoside triphosphate (R00428, EC 3.5.4.16). Catalysed by GTP cyclohydrolase IA: folE (BLASA_0577).
2) Formamidopyrimidine nucleoside triphosphate => 2,5-Diaminopyrimidine nucleoside triphosphate. Formamidopyrimidine nucleoside triphosphate + H2O <=> 2,5-Diaminopyrimidine nucleoside triphosphate + Formate (R05046, EC 3.5.4.16). Catalysed by GTP cyclohydrolase IA: folE.
3) 2,5-Diaminopyrimidine nucleoside triphosphate <=> 2,5-Diamino-6-(5'-triphosphoryl-3',4'-trihydroxy-2'-oxopentyl)-amino-4-oxopyrimidine (R05048, EC 3.5.4.16). Catalysed by GTP cyclohydrolase IA: folE.
4) 2,5-Diamino-6-(5'-triphosphoryl-3',4'-trihydroxy-2'-oxopentyl)-amino-4-oxopyrimidine => 7,8-Dihydroneopterin 3'-triphosphate. 7,8-Dihydroneopterin 3'-triphosphate + H2O <=> 2,5-Diamino-6-(5'-triphosphoryl-3',4'-trihydroxy-2'-oxopentyl)-amino-4-oxopyrimidine (R04639, EC 3.5.4.16). Catalysed by GTP cyclohydrolase IA: folE.
5) 7,8-Dihydroneopterin 3'-triphosphate => Dihydroneopterin phosphate. Reaction R04638. No gene is listed for this step.
6) Dihydroneopterin phosphate => 7,8-Dihydroneopterin. Reaction R04621. No gene is listed for this step.
7) 7,8-Dihydroneopterin => 6-(Hydroxymethyl)-7,8-dihydropterin. 7,8-Dihydroneopterin <=> Glycolaldehyde + 6-(Hydroxymethyl)-7,8-dihydropterin (R03504, EC 4.1.2.25). Catalysed by 7,8-dihydroneopterin aldolase/epimerase/oxygenase: folB (BLASA_0579).
8) 6-(Hydroxymethyl)-7,8-dihydropterin => 6-Hydroxymethyl-7,8-dihydropterin diphosphate. ATP + 6-(Hydroxymethyl)-7,8-dihydropterin <=> AMP + 6-Hydroxymethyl-7,8-dihydropterin diphosphate (R03503, EC 2.7.6.3). Catalysed by 2-amino-4-hydroxy-6-hydroxymethyldihydropteridine diphosphokinase: folK (BLASA_0580).
9) From the product of step 7: 6-(Hydroxymethyl)-7,8-dihydropterin => Dihydropteroate. 6-(Hydroxymethyl)-7,8-dihydropterin + 4-Aminobenzoate <=> Dihydropteroate + H2O (R03066, EC 2.5.1.15). Catalysed by dihydropteroate synthase: folP2 (BLASA_0578), folP3 (BLASA_2589), BLASA_2892.
10) From the product of step 8: 6-Hydroxymethyl-7,8-dihydropterin diphosphate => Dihydropteroate. 6-Hydroxymethyl-7,8-dihydropterin diphosphate + 4-Aminobenzoate <=> Diphosphate + Dihydropteroate (R03067, EC 2.5.1.15). Catalysed by dihydropteroate synthase: folP2, folP3, BLASA_2892.
11) Dihydropteroate => Dihydrofolate. ATP + Dihydropteroate + L-Glutamate <=> ADP + Orthophosphate + Dihydrofolate (R02237, EC 6.3.2.12, 6.3.2.17). Catalysed by dihydrofolate synthase / folylpolyglutamate synthase: folC (BLASA_1540).
12) Dihydrofolate <=> Tetrahydrofolate. Tetrahydrofolate + NAD+ <=> Dihydrofolate + NADH + H+ (R00936, EC 1.5.1.3). Catalysed by dihydrofolate reductase: folA (BLASA_3703). Alternatively: Tetrahydrofolate + NADP+ <=> Dihydrofolate + NADPH + H+ (R00939, EC 1.5.1.3). Catalysed by dihydrofolate reductase: folA.

Reaction sequence 2 (genes listed for only part of it)
1) GTP => (8S)-3',8-Cyclo-7,8-dihydroguanosine 5'-triphosphate. GTP + S-Adenosyl-L-methionine + Reduced acceptor <=> (8S)-3',8-Cyclo-7,8-dihydroguanosine 5'-triphosphate + 5'-Deoxyadenosine + L-Methionine + Acceptor (R09394, EC 4.1.99.22). Catalysed by GTP 3',8-cyclase: moaA (BLASA_4836).
2) (8S)-3',8-Cyclo-7,8-dihydroguanosine 5'-triphosphate => Precursor Z. (8S)-3',8-Cyclo-7,8-dihydroguanosine 5'-triphosphate + H2O <=> Precursor Z + Diphosphate (R11372, EC 4.6.1.17). Catalysed by cyclic pyranopterin monophosphate synthase: moaC (BLASA_4262).
3) Precursor Z => Molybdopterin. Precursor Z + 2 Thiocarboxy-[sulfur-carrier protein] <=> Molybdopterin + 2 Sulfur-carrier protein (R09395, EC 2.8.1.12). Catalysed by molybdopterin synthase catalytic subunit: moaE2 (BLASA_4840).
4) Molybdopterin => Adenylated molybdopterin. Reaction R09726. No gene is listed for this step.
5) Adenylated molybdopterin => Molybdoenzyme molybdenum cofactor. Adenylated molybdopterin + Molybdate <=> Molybdoenzyme molybdenum cofactor + AMP + H2O (R09735, EC 2.10.1.1). Catalysed by molybdopterin molybdotransferase: moeA (BLASA_0740), moaE (BLASA_4261).

Further reactions
* GTP => 2,5-Diamino-6-(5-phospho-D-ribosylamino)pyrimidin-4(3H)-one. GTP + 4 H2O <=> Formate + 2,5-Diamino-6-(5-phospho-D-ribosylamino)pyrimidin-4(3H)-one + 2 Orthophosphate (R00425, EC 3.5.4.25). Catalysed by 3,4-dihydroxy 2-butanone 4-phosphate synthase / GTP cyclohydrolase II: ribBA (BLASA_1399), ribBA2 (BLASA_1441), ribBA3 (BLASA_2380), ribBA4 (BLASA_2850).
* 7,8-Dihydroneopterin => 7,8-Dihydroxanthopterin. 7,8-Dihydroneopterin + Oxygen <=> 7,8-Dihydroxanthopterin + Formate + Glycolaldehyde (R11037, EC 1.13.11.81). Catalysed by 7,8-dihydroneopterin aldolase/epimerase/oxygenase: folB.
* 7,8-Dihydroneopterin <=> 7,8-Dihydromonapterin (R11073, EC 5.1.99.8). Catalysed by 7,8-dihydroneopterin aldolase/epimerase/oxygenase: folB.
* Dihydrofolate <=> Folate. Dihydrofolate + NAD+ <=> Folate + NADH + H+ (R02235, EC 1.5.1.3). Catalysed by dihydrofolate reductase: folA.
* Folate => Tetrahydrofolate. Tetrahydrofolate + 2 NAD+ <=> Folate + 2 NADH + 2 H+ (R00937, EC 1.5.1.3). Catalysed by dihydrofolate reductase: folA.
* Tetrahydrofolate <=> THF-L-glutamate. ATP + Tetrahydrofolate + L-Glutamate <=> ADP + Orthophosphate + THF-L-glutamate (R00942, EC 6.3.2.17). Catalysed by dihydrofolate synthase / folylpolyglutamate synthase: folC.
* Folate => Tetrahydrofolate. Tetrahydrofolate + 2 NADP+ <=> Folate + 2 NADPH + 2 H+ (R00940, EC 1.5.1.3). Catalysed by dihydrofolate reductase: folA.
* Dihydrofolate <=> Folate. Dihydrofolate + NADP+ <=> Folate + NADPH + H+ (R02236, EC 1.5.1.3). Catalysed by dihydrofolate reductase: folA.
* 4a-Hydroxytetrahydrobiopterin => Dihydrobiopterin. 4a-Hydroxytetrahydrobiopterin <=> Dihydrobiopterin + H2O (R04734, EC 4.2.1.96). Catalysed by 4a-hydroxytetrahydrobiopterin dehydratase: BLASA_0928.
* 7,8-Dihydrobiopterin => Tetrahydrobiopterin. Tetrahydrobiopterin + NADP+ <=> 7,8-Dihydrobiopterin + NADPH + H+ (R11765, EC 1.5.1.3). Catalysed by dihydrofolate reductase: folA.
* Molybdoenzyme molybdenum cofactor => Guanylyl molybdenum cofactor. Molybdoenzyme molybdenum cofactor + GTP <=> Guanylyl molybdenum cofactor + Diphosphate (R11581, EC 2.7.7.77). Catalysed by molybdenum cofactor guanylyltransferase: BLASA_4265.
* Chorismate => 4-Amino-4-deoxychorismate. Chorismate + L-Glutamine <=> 4-Amino-4-deoxychorismate + L-Glutamate (R01716, EC 2.6.1.85). Catalysed by para-aminobenzoate synthetase component II: pabA (BLASA_0035).
* 4-Amino-4-deoxychorismate => 4-Aminobenzoate. 4-Amino-4-deoxychorismate <=> 4-Aminobenzoate + Pyruvate (R05553, EC 4.1.3.38). Catalysed by 4-amino-4-deoxychorismate lyase: BLASA_4517.
* THF-polyglutamate <=> THF-polyglutamate. ATP + THF-polyglutamate(n) + L-Glutamate <=> ADP + Orthophosphate + THF-polyglutamate(n+1) (R04241, EC 6.3.2.17). Catalysed by dihydrofolate synthase / folylpolyglutamate synthase: folC.

The pathway described above: Folate biosynthesis - Blastococcus saxobsidens
KEGG pathway bsd00790
Class: Metabolism > Metabolism of cofactors and vitamins
